IMP biosynthesis via salvage pathway in Alitibacter langaaensis DSM 22999

Class: Purine metabolism. Proteins placed by automatic annotation (unreviewed entries).

Sub-pathway: IMP from hypoxanthine
Step 1 of 1: hypoxanthine phosphoribosyltransferase (EC 2.4.2.8). Genes: C8D76_101290 (A0A2U0TH69)
  IMP + diphosphate = hypoxanthine + 5-phospho-alpha-D-ribose 1-diphosphate [RHEA:17973]
  GMP + diphosphate = guanine + 5-phospho-alpha-D-ribose 1-diphosphate [RHEA:25424]
